# Parp8
Organism: Mus musculus (translated from human by orthology)
Evidence: text mining, prediction, high-throughput screens or automatic expansion of pathway diagrams; not curated as such by hand
Identifier: Q3UD82
Protein name: Protein mono-ADP-ribosyltransferase PARP8

Text-mined or predicted regulation:
1. Transcription factors without a cited paper, each regulates transcription of Parp8: Cebpa, Ctcf, Egr1, Ets1, Foxa1, Mitf, Runx1, Sox2, Spi1, Stat1, Tfap2c [PAZAR, DoRothEA confidence D]; Kmt2a [ReMap, DoRothEA confidence D]; Znf263 [ENCODE-proximal]